Organism: Rhodococcus rhodnii LMG 5362. Proteins placed by automatic annotation (unreviewed entries).

Sub-pathway: glycine from L-serine
Step 1 of 1: glycine hydroxymethyltransferase (EC 2.1.2.1). Genes: glyA (Rrhod_3074, R7WNN3)
  (6R)-5,10-methylene-5,6,7,8-tetrahydrofolate + glycine + H2O = (6S)-5,6,7,8-tetrahydrofolate + L-serine [RHEA:15481]

Pathway: glycine biosynthesis (amino-acid biosynthesis) in Rhodococcus rhodnii LMG 5362.
